Inorganic Ion Transport and Metabolism in Catenulispora acidiphila DSM 44928
Subsystem of EMBL GEMs Catenulispora acidiphila DSM 44928, a genome-scale metabolic model of Catenulispora acidiphila DSM 44928. It holds 27 reactions and 22 genes.
The model file names no subsystems; reactions are grouped by the subsystem or pathway that their identifiers have in BiGG, VMH, KEGG or MetaCyc, so a group may be only a fragment of its pathway.

- Arsenate + 2 Reduced glutathione => Arsenite + Oxidized glutathione + H2O in the cytosol. Arsenate reductase (EC 1.20.4.1), encoded by WP_015793100.1.
- Calcium [cytosol] + H+ [periplasm] => H+ [cytosol] + Calcium [periplasm]. Calcium (Ca+2) transport out via proton antiport (periplasm), encoded by WP_012785459.1.
- Cadmium [periplasm] => Cadmium [cytosol]. Cadmium (+2) transport in via permease (no H+), no gene assigned.
- H+ [cytosol] + 2 Chloride [periplasm] => 2 Chloride [cytosol] + H+ [periplasm]. Chloride transport out via proton antiport (2:1) (periplasm), encoded by WP_015795015.1.
- 4 Cu+ + 4 H+ + O2 => 4 Cu2+ + 2 H2O in the periplasm. Cuprous Oxidase (Cu+1) (EC 1.16.3), encoded by WP_012784406.1.
- Enterochelin + UDPglucose => H+ + UDP + Enterobactin monoglycosylated in the cytosol. Glycosyl transferase, encoded by WP_012787448.1.
- UDPglucose + Enterobactin monoglycosylated => H+ + UDP + Salmochelin-S4 in the cytosol. Glycosyl transferase, encoded by WP_012787448.1.
- Reduced FMN + Isethionic acid + O2 => FMN + Glycolaldehyde + H+ + H2O + Sulfite in the cytosol. FMNH2-dependent monooxygenase (EC 1.14.14.5), encoded by WP_012786979.1 or WP_015795475.1.
- Reduced FMN + Methanesulfonate + O2 => Formaldehyde + FMN + H+ + H2O + Sulfite in the cytosol. FMNH2-dependent monooxygenase (methanesulfonate) (EC 1.14.14.5), encoded by WP_012786979.1 or WP_015795475.1.
- Ethanesulfonate + Reduced FMN + O2 => Acetaldehyde + FMN + H+ + H2O + Sulfite in the cytosol. FMNH2-dependent monooxygenase (ethanesulfonate), encoded by WP_012786979.1 or WP_015795475.1.
- Butanesulfonate + Reduced FMN + O2 => Butanal + FMN + H+ + H2O + Sulfite in the cytosol. FMNH2-dependent monooxygenase (butanesulfonate) (EC 1.14.14.5), encoded by WP_012786979.1 or WP_015795475.1.
- Reduced FMN + O2 + Sulfoacetate => FMN + Glyoxylate + H+ + H2O + Sulfite in the cytosol. FMNH2-dependent monooxygenase (sulfoacetate), encoded by WP_012786979.1 or WP_015795475.1.
- ATP [cytosol] + H2O [cytosol] + Fe2+ [periplasm] => ADP [cytosol] + Fe2+ [cytosol] + H+ [cytosol] + Phosphate [cytosol]. Iron (II) transport via ABC system (periplasm), encoded by WP_015794664.1.
- Enterochelin [periplasm] + H+ [periplasm] => H+ [cytosol] + Enterochelin [extracellular space]. Enterochelin transport (secretion periplasm), encoded by WP_012784702.1.
- 4 Fe2+ + 4 H+ + O2 => 4 Fe3+ + 2 H2O in the periplasm. Ferroxidase (EC 1.16.3.1), encoded by WP_012784406.1.
- H+ [periplasm] + Potassium [periplasm] => H+ [cytosol] + Potassium [cytosol]. Potassium transport in via proton symport (periplasm), encoded by WP_012784305.1 or WP_015793755.1.
- ATP [cytosol] + H2O [cytosol] + Magnesium [periplasm] => ADP [cytosol] + H+ [cytosol] + Magnesium [cytosol] + Phosphate [cytosol]. Magnesium (Mg+2) ABC transporter (ubtake, periplasm) (EC 3.6.3.2), encoded by WP_012784653.1.
- ATP [cytosol] + H2O [cytosol] + Mn2+ [periplasm] => ADP [cytosol] + H+ [cytosol] + Mn2+ [cytosol] + Phosphate [cytosol]. Manganese Mn2 transport via ABC system periplasm (EC 3.6.3.35), encoded by WP_015795591.1 and WP_015795592.1 and WP_015795594.1.
- Sodium [cytosol] + 2 H+ [periplasm] => 2 H+ [cytosol] + Sodium [periplasm]. Sodium proton antiporter (H:NA is 2) (periplasm), encoded by WP_012784316.1.
- Sodium [cytosol] + H+ [periplasm] => H+ [cytosol] + Sodium [periplasm]. Sodium transport out via proton antiport (cytoplasm to periplasm), encoded by WP_015792702.1.
- Nickel [cytosol] + H+ [periplasm] => H+ [cytosol] + Nickel [periplasm]. Nickle (Ni+2) transport out via proton antiport (periplasm), no gene assigned.
- O2 [periplasm] <=> O2 [cytosol]. O2 transport via diffusion (periplasm), spontaneous (no gene).
- H+ [periplasm] + Phosphate [periplasm] <=> H+ [cytosol] + Phosphate [cytosol]. Phosphate reversible transport via symport (periplasm), encoded by WP_041541090.1.
- ATP [cytosol] + H2O [cytosol] + Phosphate [periplasm] => ADP [cytosol] + H+ [cytosol] + 2 Phosphate [cytosol]. Phosphate transport via ABC system (uptake, periplasm) (EC 3.6.3.27), encoded by (WP_012784695.1 and WP_012784702.1 and WP_015796212.1 and WP_083796228.1) or (WP_012784695.1 and WP_015796212.1 and WP_015796809.1 and WP_083796228.1).
- H+ [periplasm] + Salmochelin-S4 [periplasm] => H+ [cytosol] + Salmochelin-S4 [extracellular space]. Salmochelin S4 transport secretion periplasm, no gene assigned.
- H+ [periplasm] + Sulfate [periplasm] => H+ [cytosol] + Sulfate [cytosol]. Sulfate transport in via proton symport (periplasm to cytoplasm), no gene assigned.
- ATP [cytosol] + H2O [cytosol] + Zinc [periplasm] => ADP [cytosol] + H+ [cytosol] + Phosphate [cytosol] + Zinc [cytosol]. Zinc (Zn+2) transport via ABC system (periplasm) (EC 3.6.3.5), encoded by WP_015795591.1 and WP_015795592.1 and WP_015795594.1.

Genes: WP_015793100.1, WP_012785459.1, WP_015795015.1, WP_012784406.1, WP_012787448.1, WP_012786979.1, WP_015795475.1, WP_015794664.1, WP_012784702.1, WP_012784305.1, WP_015793755.1, WP_012784653.1, WP_015795591.1, WP_015795592.1, WP_015795594.1, WP_012784316.1, WP_015792702.1, WP_041541090.1, WP_012784695.1, WP_015796212.1, WP_083796228.1, WP_015796809.1